Drug metabolism - cytochrome P450 in Enterobacter huaxiensis
Subsystem of 2494702.15 (emmamglass/ProbioticsAndWomensHealth), a genome-scale metabolic model of Enterobacter huaxiensis. It holds 7 reactions and 23 genes.
The model file names no subsystems; reactions are grouped by the subsystem or pathway that their identifiers have in BiGG, VMH, KEGG or MetaCyc, so a group may be only a fragment of its pathway.
Identifiers like enf:AKI40_2307 are KEGG genes, often of other species, which seem to stand in for this genome's matching genes.

- Aldophosphamide + GSH <-> 4-Glutathionyl cyclophosphamide + H2O in the cytosol. 4-Glutathionyl Cyclophosphamide Hydrolase (EC 2.5.1.18), encoded by enf:AKI40_2307 or sjp:SJA_C1-19860 or mrm:A7982_02346 or ccup:BKK81_23820 or palh:B1H58_06770 or hsi:BOX17_13615 or ebg:FAI37_19590 or merd:EB233_03965 or elg:BH714_11940 or thk:CCZ27_17720 or eau:DI57_11700 or eec:EcWSU1_00286 or non:NOS3756_01140 or thi:THI_2919.
- 2-Phenyl-1,3-propanediol monocarbamate + NAD <-> 3-Carbamoyl-2-phenylpropionaldehyde + NADH + H+ in the cytosol. 2-phenyl-1,3-propanediol monocarbamate:NAD+ oxidoreductase (EC 1.1.1.1), encoded by eclx:LI66_22400 or reh:H16_B0517 or trb:HB776_05105 or exf:BFV63_11390 or acac:EYQ97_13520 or eclz:LI64_11740 or hya:HY04AAS1_1631 or reh:H16_B1699.
- 4-Hydroxy-5-phenyltetrahydro-1,3-oxazin-2-one + NAD -> 5-Phenyl-1,3-oxazinane-2,4-dione + NADH + H+ in the cytosol. 4-hydroxy-5-phenyltetrahydro-1,3-oxazin-2-one:NAD+ oxidoreductase (EC 1.1.1.1), encoded by eclx:LI66_22400 or reh:H16_B0517 or trb:HB776_05105 or exf:BFV63_11390 or acac:EYQ97_13520 or eclz:LI64_11740 or hya:HY04AAS1_1631 or reh:H16_B1699.
- NADH + H+ + Aldophosphamide <-> Alcophosphamide + NAD in the cytosol. alcophosphamide:NAD+ oxidoreductase (EC 1.1.1.1), encoded by eclx:LI66_22400 or reh:H16_B0517 or trb:HB776_05105 or exf:BFV63_11390 or acac:EYQ97_13520 or eclz:LI64_11740 or hya:HY04AAS1_1631 or reh:H16_B1699.
- Demethylcitalopram + H2O + O2 -> Citalopram aldehyde + H2O2 + Methanamine in the cytosol. Demethylcitalopram:Oxygen Oxidoreductase(Deaminating)(Flavin-Containing) (EC 1.4.3.4), encoded by gak:X907_2014.
- Citalopram + H2O + O2 <-> (CH3)2NH + H2O2 + Citalopram aldehyde in the cytosol. Citalopram:oxygen oxidoreductase(deaminating)(flavin-containing) (EC 1.4.3.4), encoded by gak:X907_2014.
- Didemethylcitalopram + H2O + O2 -> NH3 + H2O2 + Citalopram aldehyde in the cytosol. Didemethylcitalopram:Oxygen Oxidoreductase(Deaminating)(Flavin-Containing) (EC 1.4.3.4), encoded by gak:X907_2014.